EMBL GEMs Niabella drilacis DSM 25811: Nitrogen metabolism
Organism: Niabella drilacis DSM 25811
7 reactions and 5 genes.
The model file names no subsystems; reactions are grouped by the subsystem or pathway that their identifiers have in BiGG, VMH, KEGG or MetaCyc, so a group may be only a fragment of its pathway.

1. Allantoinase (ALLTN), EC 3.5.2.5
   Allantoin + H2O -> Allantoate + H+  (cytosol)
   Genes: WP_090388044.1 or WP_090393620.1

2. GLYCL 2 (GLYCL_2), EC 2.1.2.10
   CO2 + 5,10-Methylenetetrahydrofolate + Nicotinamide adenine dinucleotide - reduced + Ammonium -> Glycine + Nicotinamide adenine dinucleotide + 5,6,7,8-Tetrahydrofolate  (cytosol)
   Genes: WP_090393103.1

3. Carboxylic acid dissociation (H2CO3D)
   CO2 + H2O <-> Carbonic acid  (cytosol)
   Genes: WP_090388564.1

4. Nitric Oxide reductase (cytochrome b) periplasmic (NORZpp)
   Menaquinol 8 [cytosol] + 2 Nitric oxide [periplasm] -> Menaquinone 8 [cytosol] + H2O [periplasm] + Nitrous oxide [periplasm]
   Genes: WP_090391939.1

5. Nitrite Reductase (Ubiquinole-8, periplasm) (NTRIR3pp)
   3 Ubiquinol-8 [cytosol] + 2 H+ [periplasm] + Nitrite [periplasm] -> 3 Ubiquinone-8 [cytosol] + 2 H2O [periplasm] + Ammonium [periplasm]

6. Nitrite Reductase (Menaquinole-8, periplasm) (NTRIR4pp)
   3 Menaquinol 8 [cytosol] + 2 H+ [periplasm] + Nitrite [periplasm] -> 3 Menaquinone 8 [cytosol] + 2 H2O [periplasm] + Ammonium [periplasm]

7. Ureidoglycolate hydrolase (UGLYCH), EC 3.5.3.19
   2 H+ + H2O + (-)-Ureidoglycolate -> CO2 + Glyoxylate + 2 Ammonium  (cytosol)

Genes: WP_090388044.1, WP_090393620.1, WP_090393103.1, WP_090388564.1, WP_090391939.1